A KEGG organism pathway
Organism: Drosophila mojavensis (Eukaryotes > Animals > Insects > Diptera)
Genes are placed on KEGG's reference pathway by orthology. The organism may not use every step.

Genes
- Dmoj_GI22255: uncharacterized protein, isoform
- Dmoj_GI23054: uncharacterized protein [K03123]
- Dmoj_GI20422: uncharacterized protein [K03124]
- Dmoj_GI14331: uncharacterized protein [K03120]
- Dmoj_GI15474: uncharacterized protein [K03120]
- Dmoj_GI17871: uncharacterized protein [K03120]
- Dmoj_GI17918: uncharacterized protein [K03120]
- Dmoj_GI18943: uncharacterized protein [K03120]
- Dmoj_GI23838: uncharacterized protein, isoform
- Dmoj_GI13016: uncharacterized protein [K03128]
- Dmoj_GI20310: uncharacterized protein, isoform
- Dmoj_GI15178: uncharacterized protein [K14649]
- Dmoj_GI14094: uncharacterized protein [K14650]
- Dmoj_GI17138: uncharacterized protein [K03134]
- Dmoj_GI22891: uncharacterized protein [K03134]
- Dmoj_GI13843: uncharacterized protein [K03130]
- Dmoj_GI20797: uncharacterized protein [K03130]
- Dmoj_GI23216: uncharacterized protein [K03130]
- Dmoj_GI13316: uncharacterized protein, isoform

The pathway described above: Basal transcription factors - Drosophila mojavensis
KEGG pathway dmo03022
Class: Genetic Information Processing > Transcription
